A KEGG organism pathway
Organism: Cotesia glomerata (Eukaryotes > Animals > Insects > Hymenoptera)
Genes are placed on KEGG's reference pathway by orthology. The organism may not use every step.
Only part of this genome's gene assignments is listed here.

[Reaction sequence 1 (genes listed for only part of it)]
Step 1: Heparan sulfate <=> (GlcA)2 (GlcN)1 (GlcNAc)1 (LIdoA)1 (S)4. Heparan sulfate + H2O <=> Heparan sulfate + G13034 (R07811, EC 3.2.1.166). Catalysed by heparanase: 123271325.
Step 2: (GlcA)2 (GlcN)1 (GlcNAc)1 (LIdoA)1 (S)4 => (GlcA)2 (GlcN)1 (GlcNAc)1 (LIdoA)1 (S)3. G13034 + H2O <=> G13035 + Sulfate (R07812, EC 3.1.6.13). Catalysed by iduronate 2-sulfatase: Ids (123263273).
Step 3: (GlcA)2 (GlcN)1 (GlcNAc)1 (LIdoA)1 (S)3 => (GlcA)2 (GlcN)1 (GlcNAc)1 (S)3. Reaction R07813.
Step 4: (GlcA)2 (GlcN)1 (GlcNAc)1 (S)3 => (GlcA)2 (GlcN)1 (GlcNAc)1 (S)2. G13036 + H2O <=> G13037 + Sulfate (R07814, EC 3.10.1.1). Catalysed by N-sulfoglucosamine sulfohydrolase: Sgsh (123274866).
Step 5: (GlcA)2 (GlcN)1 (GlcNAc)1 (S)2 => (GlcA)2 (GlcNAc)2 (S)2. Reaction R07815.
Step 6: (GlcA)2 (GlcNAc)2 (S)2 => (GlcA)2 (GlcNAc)1 (S)2. G13038 + H2O <=> G13039 + N-Acetyl-D-glucosamine (R07816, EC 3.2.1.50). Catalysed by alpha-N-acetylglucosaminidase: Naglu (123262143).
Step 7: (GlcA)2 (GlcNAc)1 (S)2 => (GlcA)2 (GlcNAc)1 (S)1. Reaction R07817.
Step 8: (GlcA)2 (GlcNAc)1 (S)1 => (GlcA)1 (GlcNAc)1 (S)1. G13040 + H2O <=> G09660 + D-Glucuronate (R07818, EC 3.2.1.31). Catalysed by beta-glucuronidase: 123264621.
Step 9: (GlcA)1 (GlcNAc)1 (S)1 => (GlcA)1 (GlcNAc)1. G09660 + H2O <=> G02632 + Sulfate (R07819, EC 3.1.6.14). Catalysed by N-acetylglucosamine-6-sulfatase: 123259239.

[Reaction sequence 2 (genes listed for only part of it)]
Step 1: Keratan sulfate => (Gal)2 (GlcNAc)2 (S)3. Reaction R07805.
Step 2: (Gal)2 (GlcNAc)2 (S)3 => (Gal)2 (GlcNAc)2 (S)2. Reaction R07806.
Step 3: (Gal)2 (GlcNAc)2 (S)2 => (Gal)1 (GlcNAc)2 (S)2. G01977 + H2O <=> G13073 + D-Galactose (R07807, EC 3.2.1.23). Catalysed by beta-galactosidase: 123272667.
Step 4: (Gal)1 (GlcNAc)2 (S)2 => (Gal)1 (GlcNAc)2 (S)1. G13073 + H2O <=> G13074 + Sulfate (R07808, EC 3.1.6.14). Catalysed by N-acetylglucosamine-6-sulfatase: 123259239.
Step 5: (Gal)1 (GlcNAc)2 (S)1 => (Gal)1 (GlcNAc)1 (S)1. G13074 + H2O <=> G01391 + N-Acetyl-D-glucosamine (R07809, EC 3.2.1.52). Catalysed by hexosaminidase: 123258679, 123263339, Hexo1 (123263731), 123270765, 123270937, 123271486.
- Alternative to steps 4-5: (Gal)1 (GlcNAc)2 (S)2 => (Gal)1 (GlcNAc)1 (S)1. G13073 + H2O <=> G01391 + N-Acetyl-D-glucosamine 6-sulfate (R07810, EC 3.2.1.52). Catalysed by hexosaminidase: 123258679, 123263339, Hexo1, 123270765, 123270937, 123271486.

[Further reactions]
- (GalNAc)2 (GlcA)1 (LIdoA)1 (S)3 => (GalNAc)2 (GlcA)1 (LIdoA)1 (S)2. G13041 + H2O <=> G13042 + Sulfate (R07821, EC 3.1.6.13). Catalysed by iduronate 2-sulfatase: Ids.
- (GalNAc)2 (GlcA)1 (S)1 => DWA-2. G13043 + H2O <=> DWA-2 + N-Acetylgalactosamine (R07824, EC 3.2.1.35). Catalysed by hyaluronoglucosaminidase: 123269300.
- (GalNAc)2 (GlcA)1 (S)2 => DWA-2. G12336 + H2O <=> DWA-2 + N-Acetylgalactosamine 4-sulfate (R07825, EC 3.2.1.35). Catalysed by hyaluronoglucosaminidase: 123269300.
- Hyaluronic acid => (GlcA)2 (GlcNAc)2. Hyaluronic acid + H2O <=> Hyaluronic acid + G00526 (R10905, EC 3.2.1.35). Catalysed by hyaluronoglucosaminidase: 123269300.
- (GlcA)2 (GlcNAc)2 => (GlcA)1 (GlcNAc)2. G00526 + H2O <=> G00711 + D-Glucuronate (R10830, EC 3.2.1.31). Catalysed by beta-glucuronidase: 123264621.

The pathway described above: Glycosaminoglycan degradation - Cotesia glomerata
KEGG pathway cglo00531
Class: Metabolism > Glycan biosynthesis and metabolism
